Organism: Cenchrus purpureus
Source: MapMan bin assignment (PLAZA 5.0)

Genes assigned to this bin (1):
- GWHGAORA055369

MapMan bin: RNA processing > pre-mRNA splicing > U2-type-intron-specific major spliceosome > U2 small nuclear ribonucleoprotein particle (snRNP) > pre-mRNA splicing factor (SPF31)
Identifier: 16.2.1.2.7
Parent bin: RNA processing > pre-mRNA splicing > U2-type-intron-specific major spliceosome > U2 small nuclear ribonucleoprotein particle (snRNP)
